Protein homeostasis > ubiquitin-proteasome system > ubiquitin-fold protein conjugation > RUB/NEDD8 conjugation (neddylation)
Vanilla planifolia, MapMan bin assignment (PLAZA 5.0)

Identifier: 19.2.2.3
Parent bin: Protein homeostasis > ubiquitin-proteasome system > ubiquitin-fold protein conjugation
Child terms with annotated genes: Protein homeostasis > ubiquitin-proteasome system > ubiquitin-fold protein conjugation > RUB/NEDD8 conjugation (neddylation) > ubiquitin-fold protein (RUB) (1); Protein homeostasis > ubiquitin-proteasome system > ubiquitin-fold protein conjugation > RUB/NEDD8 conjugation (neddylation) > RUB activating E1 heterodimer (2); Protein homeostasis > ubiquitin-proteasome system > ubiquitin-fold protein conjugation > RUB/NEDD8 conjugation (neddylation) > RUB ligase E3 activities (3)

Protein homeostasis > ubiquitin-proteasome system > ubiquitin-fold protein conjugation > RUB/NEDD8 conjugation (neddylation) > ubiquitin-fold protein (RUB) (1):
HPP92_021987

Protein homeostasis > ubiquitin-proteasome system > ubiquitin-fold protein conjugation > RUB/NEDD8 conjugation (neddylation) > RUB activating E1 heterodimer (2):
- HPP92_001335
- HPP92_015981

Protein homeostasis > ubiquitin-proteasome system > ubiquitin-fold protein conjugation > RUB/NEDD8 conjugation (neddylation) > RUB ligase E3 activities (3):
- HPP92_008299
- HPP92_020395
- HPP92_004864
